UMP biosynthesis via salvage pathway in Vibrio inusitatus NBRC 102082

Class: Pyrimidine metabolism. Proteins placed by automatic annotation (unreviewed entries).

Sub-pathway: UMP from uridine
Step 1 of 1: uridine/cytidine kinase (EC 2.7.1.48). Genes: udk (VIN01S_03720, A0A4Y3HR91)
  cytidine + ATP = CMP + ADP + H(+) [RHEA:24674]
  uridine + ATP = UMP + ADP + H(+) [RHEA:16825]

Sub-pathway: uracil from uridine (phosphorylase route)
Step 1 of 1: uridine phosphorylase (EC 2.4.2.3); pyrimidine-nucleoside phosphorylase (EC 2.4.2.2). Genes: udp (VIN01S_05940, A0A4Y3HSR0)
  uridine + phosphate = alpha-D-ribose 1-phosphate + uracil [RHEA:24388]

Sub-pathway: UMP from uracil
Step 1 of 1: uracil phosphoribosyltransferase (EC 2.4.2.9). Genes: upp (VIN01S_01860, A0A4Y3HRJ1)
  UMP + diphosphate = 5-phospho-alpha-D-ribose 1-diphosphate + uracil [RHEA:13017]
